MapMan bin: RNA processing > ribonuclease activities > RNA-dependent RNase P complex
Species: Cardamine hirsuta
Database: MapMan bin assignment (PLAZA 5.0)
Identifier: 16.6.3
Parent bin: RNA processing > ribonuclease activities
Child terms with annotated genes: RNA processing > ribonuclease activities > RNA-dependent RNase P complex > component POP1 (1); RNA processing > ribonuclease activities > RNA-dependent RNase P complex > component RPP30/POP2 (1); RNA processing > ribonuclease activities > RNA-dependent RNase P complex > component RPP38/POP3 (1); RNA processing > ribonuclease activities > RNA-dependent RNase P complex > component RPP29/POP4 (1); RNA processing > ribonuclease activities > RNA-dependent RNase P complex > component RPP14/POP5 (1); RNA processing > ribonuclease activities > RNA-dependent RNase P complex > component RPP25/POP6 or RPP20/POP7 (3); RNA processing > ribonuclease activities > RNA-dependent RNase P complex > component RPP21 (1)

RNA processing > ribonuclease activities > RNA-dependent RNase P complex > component POP1 (1):
CARHR142690

RNA processing > ribonuclease activities > RNA-dependent RNase P complex > component RPP30/POP2 (1):
CARHR273620

RNA processing > ribonuclease activities > RNA-dependent RNase P complex > component RPP38/POP3 (1):
CARHR249760

RNA processing > ribonuclease activities > RNA-dependent RNase P complex > component RPP29/POP4 (1):
- CARHR138250

RNA processing > ribonuclease activities > RNA-dependent RNase P complex > component RPP14/POP5 (1):
CARHR003990

RNA processing > ribonuclease activities > RNA-dependent RNase P complex > component RPP25/POP6 or RPP20/POP7 (3):
CARHR081620 CARHR020710 CARHR069540

RNA processing > ribonuclease activities > RNA-dependent RNase P complex > component RPP21 (1):
- CARHR213060
